Polycomb repressive complex - Petaurus breviceps papuanus (sugar glider)
KEGG pathway pbrv03083
Organism: Petaurus breviceps papuanus (sugar glider) (Eukaryotes > Animals > Mammals > other Metatheria)
The steps and any description are KEGG's general ones. This genome's genes are matched to them by orthology.
Class: Genetic Information Processing > Chromosome

Genes:
- SKP1 (138164219): S-phase kinase-associated protein 1 [K03094]
- CSNK2B (138149973): casein kinase II subunit beta [K03115]
- MAX (138156894): Max protein [K04453]
- EP300 (138173026): E1A/CREB-binding protein [K04498; EC 2.3.1.48]
- CREBBP (138175958): E1A/CREB-binding protein [K04498; EC 2.3.1.48]
- TFDP1 (138165750): transcription factor Dp-1 [K04683]
- HDAC1 (138146309): histone deacetylase 1/2 [K06067; EC 3.5.1.98]
- HDAC2 (138152921): histone deacetylase 1/2 [K06067; EC 3.5.1.98]
- UBE2D4 (138160804): ubiquitin-conjugating enzyme E2 D [K06689; EC 2.3.2.23]
- UBE2D3 (138166101): ubiquitin-conjugating enzyme E2 D [K06689; EC 2.3.2.23]
- UBE2D1 (138172169): ubiquitin-conjugating enzyme E2 D [K06689; EC 2.3.2.23]
- UBE2D2 (138174140): ubiquitin-conjugating enzyme E2 D [K06689; EC 2.3.2.23]
- 138173829: transcriptional repressor protein YY1 isoform X1 [K09201]
- FOXK2 (138152637): forkhead box protein K [K09404]
- FOXK1 (138158657): forkhead box protein K [K09404]
- OGT (138141664): protein O-GlcNAc transferase [K09667; EC 2.4.1.255]
- KDM2A (138144908): F-box and leucine-rich repeat protein 10/11 [K10276; EC 1.14.11.27]
- KDM2B (138156321): F-box and leucine-rich repeat protein 10/11 [K10276; EC 1.14.11.27]
- RING1 (138150054): E3 ubiquitin-protein ligase RNF1/2 [K10695; EC 2.3.2.27]
- RNF2 (138150998): E3 ubiquitin-protein ligase RNF1/2 [K10695; EC 2.3.2.27]
- RBBP4 (138146319): histone-binding protein RBBP4 [K10752]
- CBX4 (138152377): E3 SUMO-protein ligase CBX4 [K11452; EC 2.3.2.-]
- CBX7 (138173001): chromobox protein 7 [K11454]
- CBX8 (138152378): chromobox protein 8 [K11455]
- PHC1 (138175640): polyhomeotic-like protein 1 [K11456]
- BMI1 (138159936): polycomb group RING finger protein 4 [K11459]
- SCMH1 (138146333): polycomb protein SCMH1 [K11461]
- EED (138148339): polycomb protein EED [K11462]
- SUZ12 (138162571): polycomb protein SUZ12 [K11463]
- SCML2 (138171248): sex comb on midleg-like protein 2 [K11465]
- PHF1 (138150065): PHD finger protein 1 [K11467]
- YAF2 (138165853): YY1-associated factor 2 [K11468]
- RYBP (138158124): RING1 and YY1-binding protein [K11469]
- PCGF6 (138169424): polycomb group RING finger protein 6 [K11470]
- ASXL2 (138149104): additional sex combs-like protein [K11471]
- ASXL1 (138150465): additional sex combs-like protein [K11471]
- ASXL3 (138170500): additional sex combs-like protein [K11471]
- JARID2 (138164557): protein Jumonji [K11478]
- AURKB (138174003): (RefSeq) aurora kinase B [K11479; EC 2.7.11.1]
- MTF2 (138147864): metal regulatory transcription factor 2 [K11485]
- PHF19 (138150387): PHD finger protein 19 [K11486]
- PCGF3 (138149501): polycomb group RING finger protein 3 [K11488]
- PCGF5 (138169605): polycomb group RING finger protein 5 [K11489]
- CBX3 (138161775): chromobox protein 3 [K11586]
- RBBP7 (138171238): histone-binding protein RBBP7 [K11659]
- DCAF7 (138152455): DDB1- and CUL4-associated factor 7 [K11805]
- USP7 (138159329): ubiquitin carboxyl-terminal hydrolase 7 [K11838; EC 3.4.19.12]
- USP16 (138151503): ubiquitin carboxyl-terminal hydrolase 16/45 [K11844; EC 3.4.19.12]
- USP45 (138153040): ubiquitin carboxyl-terminal hydrolase 16/45 [K11844; EC 3.4.19.12]
- TEX10 (138175431): pre-rRNA-processing protein IPI1 [K14827]
- WDR5 (138147062): COMPASS component SWD3 [K14963]
- 138155840: COMPASS component SWD3 [K14963]
- HCFC1 (138177310): host cell factor 1 [K14966]
- EZH1 (138145944): [histone H3]-lysine27 N-trimethyltransferase EZH1 [K17451; EC 2.1.1.356]
- AEBP2 (138175672): zinc finger protein AEBP2 [K17452]
- AUTS2 (138162398): autism susceptibility gene 2 protein [K23214]
- BCOR (138144407): bcl-6 corepressor [K23215]
- MBD5 (138145083): methyl-CpG-binding domain protein 5 [K23219]
- MGA (138175424): MAX gene-associated protein [K23399]
- FBRSL1 (138162172): fibrosin-1-like protein [K26254]
- EPOP (138143100): elongin BC and Polycomb repressive complex 2-associated protein [K26259]
- LCOR (138145509): ligand-dependent corepressor [K26260]
